L-methionine biosynthesis via de novo pathway in Nocardia tenerifensis

Class: Amino-acid biosynthesis. Proteins placed by automatic annotation (unreviewed entries).

Sub-pathway: L-homocysteine from O-succinyl-L-homoserine
Step 1 of 1. Genes: metZ (DFR70_104309, A0A318KQN8)
  O-succinyl-L-homoserine + hydrogen sulfide = L-homocysteine + succinate [RHEA:27826]

Sub-pathway: L-homoserine from L-aspartate
Step 1 of 3: aspartate kinase (EC 2.7.2.4). Genes: DFR70_106315 (A0A318KMP7)
  L-aspartate + ATP = 4-phospho-L-aspartate + ADP [RHEA:23776]
Step 2 of 3: aspartate-semialdehyde dehydrogenase (EC 1.2.1.11). Genes: asd (DFR70_106316, A0A318K2K0)
  L-aspartate 4-semialdehyde + phosphate + NADP(+) = 4-phospho-L-aspartate + NADPH + H(+) [RHEA:24284]
Step 3 of 3: homoserine dehydrogenase (EC 1.1.1.3). Genes: DFR70_10322 (A0A318KS07)
  L-homoserine + NAD(+) = L-aspartate 4-semialdehyde + NADH + H(+) [RHEA:15757]
  L-homoserine + NADP(+) = L-aspartate 4-semialdehyde + NADPH + H(+) [RHEA:15761]

Sub-pathway: L-methionine from L-homocysteine (MetE route)
Step 1 of 1: 5-methyltetrahydropteroyltriglutamate--homocysteine S-methyltransferase (EC 2.1.1.14). Genes: metE (DFR70_105301, A0A318K1H1)
  5-methyltetrahydropteroyltri-L-glutamate + L-homocysteine = tetrahydropteroyltri-L-glutamate + L-methionine [RHEA:21196]

Sub-pathway: L-methionine from L-homocysteine (MetH route)
Step 1 of 1: methionine synthase (EC 2.1.1.13). Genes: DFR70_112148 (A0A318JWW2)
  (6S)-5-methyl-5,6,7,8-tetrahydrofolate + L-homocysteine = (6S)-5,6,7,8-tetrahydrofolate + L-methionine [RHEA:11172]

Sub-pathway: O-acetyl-L-homoserine from L-homoserine
Step 1 of 1: homoserine O-acetyltransferase (EC 2.3.1.31). Genes: metXA (DFR70_103213, A0A318K345)
  L-homoserine + acetyl-CoA = O-acetyl-L-homoserine + CoA [RHEA:13701]

Not placed at a step:
Other members. Genes: DFR70_104150 (A0A318K229)
